Aromatic amino acid biosynthesis in Phototrophicus methaneseepsis ZRK33

Genome GCF_015500095.1 (Chloroflexota); 18 of 23 orthologous groups present.

- AroGA, 3-deoxy-D-arabino-heptulosonate 7-phosphate (DAHP) synthase (COG2876; EC 2.5.1.54): G4Y79_RS13780 (WP_195168854.1, 338 aa)
  D-erythrose 4-phosphate + phosphoenolpyruvate + H2O = 7-phospho-2-dehydro-3-deoxy-D-arabino-heptonate + phosphate
- AroB, 3-dehydroquinate synthetase (COG0337; EC 4.2.3.4): G4Y79_RS13810 (WP_195168859.1, 347 aa)
  7-phospho-2-dehydro-3-deoxy-D-arabino-heptonate = 3-dehydroquinate + phosphate
- AroQ, 3-dehydroquinate dehydratase (COG0757; EC 4.2.1.10): G4Y79_RS13825 (WP_195168862.1, 149 aa)
  3-dehydroquinate = 3-dehydroshikimate + H2O
- AroE, Shikimate 5-dehydrogenase (COG0169; EC 1.1.1.25): G4Y79_RS11810 (WP_195173080.1, 320 aa), G4Y79_RS13795 (WP_195168857.1, 277 aa)
  shikimate + NADP(+) = 3-dehydroshikimate + NADPH + H(+)
- AroK, Shikimate kinase (COG0703; EC 2.7.1.71): G4Y79_RS04165 (WP_195171651.1, 181 aa), G4Y79_RS13805 (WP_195168858.1, 173 aa)
  shikimate + ATP = 3-phosphoshikimate + ADP + H(+)
- AroA, 5-enolpyruvylshikimate-3-phosphate synthase (COG0128; EC 2.5.1.19): G4Y79_RS13785 (WP_195168855.1, 435 aa)
  3-phosphoshikimate + phosphoenolpyruvate = 5-O-(1-carboxyvinyl)-3-phosphoshikimate + phosphate
- AroC, Chorismate synthase (COG0082; EC 4.2.3.5): G4Y79_RS13800 (WP_228845241.1, 392 aa)
  5-O-(1-carboxyvinyl)-3-phosphoshikimate = chorismate + phosphate
- AroH, Chorismate mutase AroH (COG4401; EC 5.4.99.5): G4Y79_RS13775 (WP_195168853.1, 121 aa)
  chorismate = prephenate
- PheA2, Prephenate dehydratase (COG0077; EC 4.2.1.51): G4Y79_RS18485 (WP_195169730.1, 287 aa)
  prephenate + H(+) = 3-phenylpyruvate + CO2 + H2O
- TyrA, Prephenate dehydrogenase (COG0287; EC 1.3.1.12): G4Y79_RS10875 (WP_195172907.1, 340 aa), G4Y79_RS18480 (WP_195169729.1, 301 aa)
  prephenate + NAD(+) = 3-(4-hydroxyphenyl)pyruvate + CO2 + NADH
- TrpE, Anthranilate/para-aminobenzoate synthases component I (COG0147): G4Y79_RS13715 (WP_195168841.1, 503 aa)
- PabA, Anthranilate/para-aminobenzoate synthase component II (glutamine amidotransferase) (COG0512): G4Y79_RS13725 (WP_195168843.1, 194 aa)
- TrpD, Anthranilate phosphoribosyltransferase glycosyltransferase domain (COG0547; EC 2.4.2.18): G4Y79_RS06950 (WP_195172169.1, 348 aa), G4Y79_RS13740 (WP_195168846.1, 343 aa)
  N-(5-phospho-beta-D-ribosyl)anthranilate + diphosphate = 5-phospho-alpha-D-ribose 1-diphosphate + anthranilate
- TrpF, Phosphoribosylanthranilate isomerase (COG0135; EC 5.3.1.24): G4Y79_RS13750 (WP_195168848.1, 224 aa)
  N-(5-phospho-beta-D-ribosyl)anthranilate = 1-(2-carboxyphenylamino)-1-deoxy-D-ribulose 5-phosphate
- TrpC, Indole-3-glycerol phosphate synthase (COG0134; EC 4.1.1.48): G4Y79_RS13745 (WP_195168847.1, 276 aa), G4Y79_RS23950 (WP_195170769.1, 247 aa)
  1-(2-carboxyphenylamino)-1-deoxy-D-ribulose 5-phosphate + H(+) = (1S,2R)-1-C-(indol-3-yl)glycerol 3-phosphate + CO2 + H2O
- TrpA, Tryptophan synthase alpha chain (COG0159; EC 4.2.1.20): G4Y79_RS13770 (WP_195168852.1, 268 aa)
  (1S,2R)-1-C-(indol-3-yl)glycerol 3-phosphate + L-serine = D-glyceraldehyde 3-phosphate + L-tryptophan + H2O
- TrpB, Tryptophan synthase beta chain (COG0133; EC 4.2.1.20): G4Y79_RS13760 (WP_195168850.1, 408 aa)
  (1S,2R)-1-C-(indol-3-yl)glycerol 3-phosphate + L-serine = D-glyceraldehyde 3-phosphate + L-tryptophan + H2O
- TrpB2, Predicted alternative tryptophan synthase beta-subunit (paralog of TrpB) (COG1350; EC 4.2.1.20): G4Y79_RS08585 (WP_195172478.1, 454 aa)
  (1S,2R)-1-C-(indol-3-yl)glycerol 3-phosphate + L-serine = D-glyceraldehyde 3-phosphate + L-tryptophan + H2O
Not found in this genome: AroG1 (COG0722), AroG2 (COG3200), AroD (COG0710), AroK2 (COG1685), PheA (COG1605)
